Organism: Zea mays
Source: CornCyc table of 20230103 (computationally predicted pathway/genome database)

Reaction steps:
1. coenzyme A + a [pyruvate dehydrogenase E2 protein] N6-S-acetyldihydrolipoyl-L-lysine => acetyl-CoA + a [pyruvate dehydrogenase E2 protein] N6-dihydrolipoyl-L-lysine (EC 2.3.1.12)
   enzyme: lipoate acetyltransferase, encoded by Zm00001eb041730, Zm00001eb061570, Zm00001eb138800, Zm00001eb179540, Zm00001eb205190, Zm00001eb240130, Zm00001eb284330, Zm00001eb311830, Zm00001eb312300, Zm00001eb408460
   follows step 3
2. a [pyruvate dehydrogenase E2 protein] N6-dihydrolipoyl-L-lysine + NAD+ => a [pyruvate dehydrogenase E2 protein] N6-lipoyl-L-lysine + NADH + H+ (EC 1.8.1.4)
   enzyme: dihydrolipoyl dehydrogenase, encoded by Zm00001eb345610, Zm00001eb340900, Zm00001eb340590, Zm00001eb282480, Zm00001eb131070
3. pyruvate + a [pyruvate dehydrogenase E2 protein] N6-lipoyl-L-lysine + H+ => a [pyruvate dehydrogenase E2 protein] N6-S-acetyldihydrolipoyl-L-lysine + CO2 (EC 1.2.4.1)
   enzyme: pyruvate:[dihydrolipoyllysine-residue acetyltransferase]-lipoyllysine 2-oxidoreductase, encoded by Zm00001eb031900, Zm00001eb036940, Zm00001eb050410, Zm00001eb084130, Zm00001eb089020, Zm00001eb102550, Zm00001eb194780, Zm00001eb225630, Zm00001eb228460, Zm00001eb254060, Zm00001eb317910, Zm00001eb371680

Genes (27): Zm00001eb041730, Zm00001eb061570, Zm00001eb138800, Zm00001eb179540, Zm00001eb205190, Zm00001eb240130, Zm00001eb284330, Zm00001eb311830, Zm00001eb312300, Zm00001eb408460, Zm00001eb345610, Zm00001eb340900, Zm00001eb340590, Zm00001eb282480, Zm00001eb131070, Zm00001eb031900, Zm00001eb036940, Zm00001eb050410, Zm00001eb084130, Zm00001eb089020, Zm00001eb102550, Zm00001eb194780, Zm00001eb225630, Zm00001eb228460, Zm00001eb254060, Zm00001eb317910, Zm00001eb371680

The pathway described above is: pyruvate decarboxylation to acetyl CoA I

Identifier: PYRUVDEHYD-PWY
Synonyms: pyruvate dehydrogenase complex; acetyl-CoA biosynthesis I (pyruvate dehydrogenase complex); pyruvic acid decarboxylation to acetyl CoA; pyruvate dehydrogenase system
Pathway class: Acetyl-CoA Biosynthesis; Carboxylic Acid Degradation
Part of: superpathway of cytosolic glycolysis (plants), pyruvate dehydrogenase and TCA cycle; superpathway of acetyl-CoA biosynthesis
Linked pathways: pyruvate -> Glycolysis; acetyl-CoA -> TCA cycle
Evidence in the reference record: experimental

Summary (from the reference record of this pathway):
General Information: 2-Oxo acid dehydrogenase complexes convert 2-oxo acids to the corresponding acyl-CoA derivatives in an irreversible reaction. Five members of this family are known at present, including the pyruvate dehydrogenase complex, the 2-oxoglutarate dehydrogenase complex, the branched-chain α-keto acid dehydrogenase complex, the glycine dehydrogenase complex, and the acetoin dehydrogenase complex. The 2-oxo acid dehydrogenase complexes share a common structure. They consist of three main components, namely a 2-oxo acid dehydrogenase (E1), a dihydrolipoamide acyltransferase (E2), and dihydrolipoamide dehydrogenase (E3). Plants have two forms of pyruvate dehydrogenase complex, one in the plastid and the other in the mitochondrion. The two complexes have distinct physiological roles. The plastid pyruvate dehydrogenase complex provides the main acetyl-CoA source for de novo fatty acid biosynthesis (fatty acid biosynthesis initiation I). The mitochondrial complex provides acetyl-CoA for the TCA cycle II (plants and fungi) cycle and NADH for oxidative phosphorylation. Both complexes are feedback inhibited by acetyl-CoA and NADH. However the two complexes differ in other aspects of enzyme characteristics. The mitochondrial complex but not the plastid one is regulated by phosphorylation. The plastid complex requires higher Mg2+ concentration and more alkaline pH for maximal enzyme activity [PMID 12631264].
